One subsystem of Gut microbiome atlas model msp_1239, a genome-scale metabolic model of unclassified Christensenellaceae-Catabacteriaceae (metagenomic species pangenome msp_1239): 10 reactions.
The model file names no subsystems; reactions are grouped by the subsystem or pathway that their identifiers have in BiGG, VMH, KEGG or MetaCyc, so a group may be only a fragment of its pathway.

1. 2-Acetolactate pyruvate-lyase (carboxylating), EC 2.2.1.6, 4.1.3.18
   2 Pyruvate + H+ → CO2 + ALCTT  (cytosol)

2. 2,3-Dihydroxy-3-methylbutanoate:NADP+ oxidoreductase (isomerizing), EC 1.1.1.86
   NADPH + H+ + ALCTT → NADP + 2,3-Dihydroxy-isovalerate  (cytosol)

3. 2,3-Dihydroxy-3-methylbutanoate hydro-lyase, EC 4.2.1.9
   2,3-Dihydroxy-isovalerate → H2O + 3-Methyl-2-oxobutanoate  (cytosol)

4. ATP:pantothenate 4'-phosphotransferase, EC 2.7.1.33, 2.7.1.34
   ATP + Pantetheine → ADP + Phosphopantetheine  (cytosol)

5. ATP:pantetheine-4'-phosphate adenylyltransferase, EC 2.7.7.3
   ATP + Phosphopantetheine ⇌ PPi + Dephospho-CoA  (cytosol)

6. ATP:dephospho-CoA 3'-phosphotransferase, EC 2.7.1.24
   ATP + Dephospho-CoA → ADP + CoA  (cytosol)

7. Dephospho-CoA nucleotidohydrolase, EC 3.6.1.9
   H2O + Dephospho-CoA → AMP + Phosphopantetheine  (cytosol)

8. ATP:pantothenate 4'-phosphotransferase, EC 2.7.1.33
   ATP + N-Pantothenoylcysteine ⇌ ADP + (R)-4'-Phosphopantothenoyl-L-cysteine  (cytosol)

9. N-[(R)-4'-Phosphopantothenoyl]-L-cysteine carboxy-lyase, EC 4.1.1.36
   H+ + (R)-4'-Phosphopantothenoyl-L-cysteine → CO2 + Phosphopantetheine  (cytosol)

10. ATP:pantothenate 4'-phosphotransferase, EC 2.7.1.33
   ATP + PAN → ADP + 4-phosphopantothenate  (cytosol)

Subsystem: Pantothenate and CoA biosynthesis